Organism: Arabidopsis thaliana
Source: MapMan bin assignment (MapMan store resource 532)

Recruiting factor (2):
AGO1 AGO10

AGO1-regulatory protein (1):
SQN

Factor (2):
AT2G16960, TRN1

Factor (2):
- AT3G59020 (ARM repeat superfamily protein)
- SAD2 (ARM repeat superfamily protein)

Regulatory protein (1):
- FBW2 (F-BOX WITH WD-40 2)

Nuclear factor (1):
HST

Regulatory protein (2):
SUO, AT3G48060

Karyopherin (2):
XPO1A XPO1B

MapMan bin: RNA processing > mRNA silencing > miRNA pathway > RNA-induced silencing complex (RISC) assembly and export
Identifier: 16.5.2.2
Parent bin: RNA processing > mRNA silencing > miRNA pathway
Child terms with annotated genes: RNA processing > mRNA silencing > miRNA pathway > RNA-induced silencing complex (RISC) assembly and export > miRNA recruiting factor (AGO1/AGO10) (2); RNA processing > mRNA silencing > miRNA pathway > RNA-induced silencing complex (RISC) assembly and export > AGO1-regulatory protein (SQN) (1); RNA processing > mRNA silencing > miRNA pathway > RNA-induced silencing complex (RISC) assembly and export > assembly factor (TRN1) (2); RNA processing > mRNA silencing > miRNA pathway > RNA-induced silencing complex (RISC) assembly and export > assembly factor (SAD2/EMA1) (2); RNA processing > mRNA silencing > miRNA pathway > RNA-induced silencing complex (RISC) assembly and export > regulatory protein (FBW2) (1); RNA processing > mRNA silencing > miRNA pathway > RNA-induced silencing complex (RISC) assembly and export > miRNA nuclear export factor (HASTY) (1); RNA processing > mRNA silencing > miRNA pathway > RNA-induced silencing complex (RISC) assembly and export > regulatory protein (SUO) (2); RNA processing > mRNA silencing > miRNA pathway > RNA-induced silencing complex (RISC) assembly and export > export karyopherin (XPO1) (2)
